EMBL GEMs Acetitomaculum ruminis DSM 5522: Inorganic Ion Transport and Metabolism
Organism: Acetitomaculum ruminis DSM 5522
27 reactions and 9 genes.
The model file names no subsystems; reactions are grouped by the subsystem or pathway that their identifiers have in BiGG, VMH, KEGG or MetaCyc, so a group may be only a fragment of its pathway.

1. Cadmium (+2) transport in via permease (no H+)
   Cadmium [periplasm] → Cadmium [cytosol]

2. Chloride transport out via proton antiport (2:1) (periplasm)
   H+ [cytosol] + 2 Chloride [periplasm] → 2 Chloride [cytosol] + H+ [periplasm]

3. Cobalt (Co+2) transport out via proton antiport (periplasm)
   Co2+ [cytosol] + H+ [periplasm] → H+ [cytosol] + Co2+ [periplasm]

4. FMNH2-dependent monooxygenase, EC 1.14.14.5
   Reduced FMN + Isethionic acid + O2 → FMN + Glycolaldehyde + H+ + H2O + Sulfite  (cytosol)

5. FMNH2-dependent monooxygenase (methanesulfonate), EC 1.14.14.5
   Reduced FMN + Methanesulfonate + O2 → Formaldehyde + FMN + H+ + H2O + Sulfite  (cytosol)

6. FMNH2-dependent monooxygenase (ethanesulfonate)
   Ethanesulfonate + Reduced FMN + O2 → Acetaldehyde + FMN + H+ + H2O + Sulfite  (cytosol)

7. FMNH2-dependent monooxygenase (butanesulfonate), EC 1.14.14.5
   Butanesulfonate + Reduced FMN + O2 → Butanal + FMN + H+ + H2O + Sulfite  (cytosol)

8. FMNH2-dependent monooxygenase (sulfoacetate)
   Reduced FMN + O2 + Sulfoacetate → FMN + Glyoxylate + H+ + H2O + Sulfite  (cytosol)

9. Iron (II) transport via ABC system (periplasm)
   ATP [cytosol] + H2O [cytosol] + Fe2+ [periplasm] → ADP [cytosol] + Fe2+ [cytosol] + H+ [cytosol] + Phosphate [cytosol]
   Genes: WP_092871620.1

10. Fe-enterobactin transport via ABC system (periplasm), EC 3.6.3.34
   ATP [cytosol] + H2O [cytosol] + Fe-enterobactin [periplasm] → ADP [cytosol] + Fe-enterobactin [cytosol] + H+ [cytosol] + Phosphate [cytosol]

11. Enterochelin Esterase (Fe containing)
   Fe-enterobactin + 3 H2O → 3 2,3-dihydroxybenzoylserine + Fe3+ + 3 H+  (cytosol)

12. Fe-enterobactin reduction (Fe(III)-unloading)
   2 Fe-enterobactin + Reduced FMN → 2 Enterochelin + 2 Fe2+ + FMN + 2 H+  (cytosol)

13. Enterochelin transport (secretion periplasm)
   Enterochelin [periplasm] + H+ [periplasm] → H+ [cytosol] + Enterochelin [extracellular space]

14. Potassium transport in via proton symport (periplasm)
   H+ [periplasm] + Potassium [periplasm] → H+ [cytosol] + Potassium [cytosol]
   Genes: WP_092871832.1

15. Magnesium (Mg+2) ABC transporter (ubtake, periplasm), EC 3.6.3.2
   ATP [cytosol] + H2O [cytosol] + Magnesium [periplasm] → ADP [cytosol] + H+ [cytosol] + Magnesium [cytosol] + Phosphate [cytosol]
   Genes: WP_092872315.1

16. Molybdate transport via ABC system (periplasm), EC 3.6.3.29
   ATP [cytosol] + H2O [cytosol] + Molybdate [periplasm] → ADP [cytosol] + H+ [cytosol] + Molybdate [cytosol] + Phosphate [cytosol]
   Genes: WP_092873197.1 and WP_092873199.1 and WP_092873201.1 and WP_092873203.1

17. Sodium proton antiporter (H:NA is 1.5) (periplasm)
   2 Sodium [cytosol] + 3 H+ [periplasm] → 3 H+ [cytosol] + 2 Sodium [periplasm]

18. Ammonia reversible transport (periplasm)
   Ammonium [periplasm] ⇌ Ammonium [cytosol]
   Genes: none (spontaneous)

19. Phosphate reversible transport via symport (periplasm)
   H+ [periplasm] + Phosphate [periplasm] ⇌ H+ [cytosol] + Phosphate [cytosol]

20. Salmochelin S4 Fe III transport via ABC system periplasm
   ATP [cytosol] + H2O [cytosol] + Salmochelin-S4-Fe-III [periplasm] → ADP [cytosol] + H+ [cytosol] + Phosphate [cytosol] + Salmochelin-S4-Fe-III [cytosol]

21. Salmochelin S4 Fe III reduction Fe III unloading
   FADH2 + 2 Salmochelin-S4-Fe-III → FAD + 2 Fe2+ + 2 H+ + 2 Salmochelin-S4  (cytosol)

22. Salmochelin S4 transport secretion periplasm
   H+ [periplasm] + Salmochelin-S4 [periplasm] → H+ [cytosol] + Salmochelin-S4 [extracellular space]

23. Sulfate transport via ABC system (periplasm), EC 3.6.3.25
   ATP [cytosol] + H2O [cytosol] + Sulfate [periplasm] → ADP [cytosol] + H+ [cytosol] + Phosphate [cytosol] + Sulfate [cytosol]
   Genes: WP_092873197.1 and WP_092873199.1 and WP_092873201.1 and WP_092873203.1

24. Thiosulfate transport via ABC system (periplasm), EC 3.6.3.25
   ATP [cytosol] + H2O [cytosol] + Thiosulfate [periplasm] → ADP [cytosol] + H+ [cytosol] + Phosphate [cytosol] + Thiosulfate [cytosol]
   Genes: WP_092873197.1 and WP_092873199.1 and WP_092873201.1 and WP_092873203.1

25. Zinc (Zn+2) ABC transporter, efflux (periplasm), EC 3.6.3.5
   ATP [cytosol] + H2O [cytosol] + Zinc [cytosol] → ADP [cytosol] + H+ [cytosol] + Phosphate [cytosol] + Zinc [periplasm]
   Genes: WP_092873762.1

26. Copper (Cu+2) ABC transporter (periplasm), EC 3.6.3.4
   ATP [cytosol] + Cu2+ [cytosol] + H2O [cytosol] → ADP [cytosol] + H+ [cytosol] + Phosphate [cytosol] + Cu2+ [periplasm]
   Genes: WP_092871201.1

27. Copper transport in via permease (no H+)
   Cu2+ [periplasm] → Cu2+ [cytosol]